DNA replication in Alitibacter langaaensis DSM 22999

Class: Genetic information processing. Proteins placed by automatic annotation (unreviewed entries).

Member: ribonucleoside-diphosphate reductase (EC 1.17.4.1). Genes: C8D76_10351 (A0A2U0TA39)
  a 2'-deoxyribonucleoside 5'-diphosphate + [thioredoxin]-disulfide + H2O = a ribonucleoside 5'-diphosphate + [thioredoxin]-dithiol [RHEA:23252]
Other members. Genes: C8D76_103178 (A0A2U0TAG0)
